Inflorescence development

Organism: Rosa chinensis
Source: Plant Reactome R-RCH-8934088; GO: inflorescence development (GO:0010229)

Inferred computationally, by protein orthology, from the curated rice pathway; names of forms and residue numbers follow that pathway's proteins.

Parent pathway: Reproductive structure development
Sub-pathways:
- Long day regulated expression of florigens
- Short day regulated expression of florigens
- Transition from vegetative to reproductive shoot apical meristem

Participating genes (sub-pathways included) (21): LOC112164111, LOC112167008, LOC112169081, LOC112172095, LOC112172206, LOC112179299, LOC112180007, LOC112182389, LOC112186901, LOC112187167, LOC112189044, LOC112189211, LOC112189770, LOC112190056, LOC112191477, LOC112192619, LOC112196757, LOC112196935, LOC112196949, LOC112201747, RchiOBHm_Chr5g0055331